Riboflavin biosynthesis in Alkalicoccobacillus porphyridii

Class: Cofactor biosynthesis. Proteins placed by automatic annotation (unreviewed entries).

Sub-pathway: 2-hydroxy-3-oxobutyl phosphate from D-ribulose 5-phosphate
Step 1 of 1: 3,4-dihydroxy-2-butanone-4-phosphate synthase (EC 4.1.99.12); GTP cyclohydrolase II (EC 3.5.4.25). Genes: ribBA (FN960_07415, A0A554A0F7)
  D-ribulose 5-phosphate = (2S)-2-hydroxy-3-oxobutyl phosphate + formate + H(+) [RHEA:18457]
  GTP + 4 H2O = 2,5-diamino-6-hydroxy-4-(5-phosphoribosylamino)-pyrimidine + formate + 2 phosphate + 3 H(+) [RHEA:23704]

Sub-pathway: 5-amino-6-(D-ribitylamino)uracil from GTP
Step 2 of 4: diaminohydroxyphosphoribosylaminopyrimidine deaminase (EC 3.5.4.26); 5-amino-6-(5-phosphoribosylamino)uracil reductase (EC 1.1.1.193). Genes: ribD (FN960_07405, A0A554A0D8)
  2,5-diamino-6-hydroxy-4-(5-phosphoribosylamino)-pyrimidine + H2O + H(+) = 5-amino-6-(5-phospho-D-ribosylamino)uracil + NH4(+) [RHEA:21868]
  5-amino-6-(5-phospho-D-ribitylamino)uracil + NADP(+) = 5-amino-6-(5-phospho-D-ribosylamino)uracil + NADPH + H(+) [RHEA:17845]

Sub-pathway: riboflavin from 2-hydroxy-3-oxobutyl phosphate and 5-amino-6-(D-ribitylamino)uracil
Step 1 of 2: 6,7-dimethyl-8-ribityllumazine synthase (EC 2.5.1.78). Genes: ribH (FN960_07420, A0A554A0J9)
  (2S)-2-hydroxy-3-oxobutyl phosphate + 5-amino-6-(D-ribitylamino)uracil = 6,7-dimethyl-8-(1-D-ribityl)lumazine + phosphate + 2 H2O + H(+) [RHEA:26152]
